Phospholipid metabolism in Collichthys lucidus

Class: Lipid metabolism. Proteins placed by automatic annotation (unreviewed entries).

Member: phosphatidate phosphatase (EC 3.1.3.4); diacylglycerol diphosphate phosphatase (EC 3.6.1.75); 2-lysophosphatidate phosphatase (EC 3.1.3.106). Genes: D9C73_018910 (A0A4V6ASA8)
  a 1,2-diacyl-sn-glycero-3-phosphate + H2O = a 1,2-diacyl-sn-glycerol + phosphate [RHEA:27429]
  (9Z)-octadecenoyl-sn-glycero-3-phosphate + H2O = (9Z-octadecenoyl)-glycerol + phosphate [RHEA:50884]
  a monoacyl-sn-glycero-3-phosphate + H2O = a monoacylglycerol + phosphate [RHEA:46736]
  1,2-di-(9Z-octadecenoyl)-sn-glycero-3-phosphate + H2O = 1,2-di-(9Z-octadecenoyl)-sn-glycerol + phosphate [RHEA:43244]
  an N-acylsphing-4-enine 1-phosphate + H2O = an N-acylsphing-4-enine + phosphate [RHEA:33743]
  N-(9Z-octadecenoyl)-ethanolamine phosphate + H2O = N-(9Z-octadecenoyl) ethanolamine + phosphate [RHEA:62160]
  1,2-dihexadecanoyl-sn-glycero-3-phosphate + H2O = 1,2-dihexadecanoyl-sn-glycerol + phosphate [RHEA:43236]
  N-(octanoyl)-sphing-4-enine-1-phosphate + H2O = N-octanoylsphing-4-enine + phosphate [RHEA:62040]
  sphing-4-enine 1-phosphate + H2O = sphing-4-enine + phosphate [RHEA:27518]
  a 1,2-diacyl-sn-glycerol 3-diphosphate + H2O = a 1,2-diacyl-sn-glycero-3-phosphate + phosphate + H(+) [RHEA:27449]
  1-(9Z-octadecenoyl)-sn-glycero-3-phosphate + H2O = 1-(9Z-octadecenoyl)-sn-glycerol + phosphate [RHEA:39835]
  1-hexadecanoyl-2-(9Z-octadecenoyl)-sn-glycero-3-phosphate + H2O = 1-hexadecanoyl-2-(9Z-octadecenoyl)-sn-glycerol + phosphate [RHEA:41255]
  a 1-acyl-sn-glycero-3-phosphate + H2O = a 1-acyl-sn-glycerol + phosphate [RHEA:33155]
Member: phosphatidate phosphatase (EC 3.1.3.4); diacylglycerol diphosphate phosphatase (EC 3.6.1.75); 2-lysophosphatidate phosphatase (EC 3.1.3.106). Genes: D9C73_012883 (A0A4U5UU63)
  a 1,2-diacyl-sn-glycero-3-phosphate + H2O = a 1,2-diacyl-sn-glycerol + phosphate [RHEA:27429]
  N-(9Z-octadecenoyl)-ethanolamine phosphate + H2O = N-(9Z-octadecenoyl) ethanolamine + phosphate [RHEA:62160]
  an N-acylsphing-4-enine 1-phosphate + H2O = an N-acylsphing-4-enine + phosphate [RHEA:33743]
  1,2-di-(9Z-octadecenoyl)-sn-glycero-3-phosphate + H2O = 1,2-di-(9Z-octadecenoyl)-sn-glycerol + phosphate [RHEA:43244]
  a monoacyl-sn-glycero-3-phosphate + H2O = a monoacylglycerol + phosphate [RHEA:46736]
  (9Z)-octadecenoyl-sn-glycero-3-phosphate + H2O = (9Z-octadecenoyl)-glycerol + phosphate [RHEA:50884]
  1,2-dihexadecanoyl-sn-glycero-3-phosphate + H2O = 1,2-dihexadecanoyl-sn-glycerol + phosphate [RHEA:43236]
  N-(octanoyl)-sphing-4-enine-1-phosphate + H2O = N-octanoylsphing-4-enine + phosphate [RHEA:62040]
  sphing-4-enine 1-phosphate + H2O = sphing-4-enine + phosphate [RHEA:27518]
  a 1,2-diacyl-sn-glycerol 3-diphosphate + H2O = a 1,2-diacyl-sn-glycero-3-phosphate + phosphate + H(+) [RHEA:27449]
  1-(9Z-octadecenoyl)-sn-glycero-3-phosphate + H2O = 1-(9Z-octadecenoyl)-sn-glycerol + phosphate [RHEA:39835]
  a 1-acyl-sn-glycero-3-phosphate + H2O = a 1-acyl-sn-glycerol + phosphate [RHEA:33155]
  1-hexadecanoyl-2-(9Z-octadecenoyl)-sn-glycero-3-phosphate + H2O = 1-hexadecanoyl-2-(9Z-octadecenoyl)-sn-glycerol + phosphate [RHEA:41255]
Other members. Genes: D9C73_012847 (A0A4U5UT60), D9C73_015922 (A0A4U5V266), D9C73_015929 (A0A4U5V298), D9C73_020004 (A0A4U5VBT8), D9C73_003879 (A0A4V6AQH1)
